A KEGG organism pathway
Organism: Rouxiella badensis subsp. acadiensis (Prokaryotes > Bacteria > Enterobacteria > Rouxiella)
Derived from the reference map by orthology, which does not show that the pathway is active here.

[Reactions]
5-Oxoproline => L-Glutamate. ATP + 5-Oxoproline + 2 H2O <=> ADP + Orthophosphate + L-Glutamate (R00251, EC 3.5.2.9). Catalysed by 5-oxoprolinase (ATP-hydrolysing) subunit A: H2866_00755, pxpA (H2866_13490), H2866_18755; 5-oxoprolinase (ATP-hydrolysing) subunit B: pxpB (H2866_13480), pxpB (H2866_18740); 5-oxoprolinase (ATP-hydrolysing) subunit C: H2866_13485.
Glutathione => Cys-Gly + L-Glutamate. Glutathione + H2O <=> Cys-Gly + L-Glutamate (R00494, EC 3.4.19.13). Catalysed by gamma-glutamyltranspeptidase / glutathione hydrolase: ggt (H2866_12460), H2866_16860.
Glutathione + L-Amino acid => (5-L-Glutamyl)-L-amino acid + Cys-Gly. Glutathione + L-Amino acid <=> Cys-Gly + (5-L-Glutamyl)-L-amino acid (R01262, EC 2.3.2.2). Catalysed by gamma-glutamyltranspeptidase / glutathione hydrolase: ggt, H2866_16860.
R-S-Glutathione => R-S-Cysteinylglycine + L-Glutamate. R-S-Glutathione + H2O <=> R-S-Cysteinylglycine + L-Glutamate (R03916, EC 2.3.2.2). Catalysed by gamma-glutamyltranspeptidase / glutathione hydrolase: ggt, H2866_16860.
Glutathione <=> Cys-Gly + 5-Oxoproline (R11861, EC 4.3.2.7). Catalysed by glutathione-specific gamma-glutamylcyclotransferase: H2866_20220.

This pathway is Glutathione metabolism - Rouxiella badensis subsp. acadiensis.
KEGG pathway rbad00480
Class: Metabolism > Metabolism of other amino acids

[Modules complete in this genome]
Glutathione biosynthesis, glutamate => glutathione (M00118)
